EMBL GEMs Methylophaga nitratireducenticrescens JAM1: Fatty Acid Metabolism
Organism: Methylophaga nitratireducenticrescens JAM1
3 reactions.
The model file names no subsystems; reactions are grouped by the subsystem or pathway that their identifiers have in BiGG, VMH, KEGG or MetaCyc, so a group may be only a fragment of its pathway.

reaction | equation | compartment | EC | gene rule | PMID
FAO10 | ATP + 9 CoA + 7 FAD + 8 H2O + 8 NAD+ + Octadecenoate (n-C18:1) → 9 Acetyl-CoA + AMP + 7 FADH2 + 8 H+ + 8 NADH + Diphosphate | cytosol | - | - | -
FAO11 | ATP + 8 CoA + 6 FAD + 7 H2O + Hexadecenoate (n-C16:1) + 7 NAD+ → 8 Acetyl-CoA + AMP + 6 FADH2 + 7 H+ + 7 NADH + Diphosphate | cytosol | - | - | -
FAO3: Fatty acid oxidation (octadecanoate) | ATP + 9 CoA + 8 FAD + 8 H2O + 8 NAD+ + Octadecanoate (n-C18:0) → 9 Acetyl-CoA + AMP + 8 FADH2 + 8 H+ + 8 NADH + Diphosphate | cytosol | - | - | -